Phosphonate and phosphinate metabolism in Ciona intestinalis
Subsystem of Path2Models BMID000000140496, a genome-scale metabolic model of Ciona intestinalis. It holds 3 reactions and 4 genes.
The model assigns no subsystems; reactions are grouped by the KEGG pathway of their KEGG reaction, so a group may be only a fragment of its pathway. Arrows are two-way because the pipeline did not curate directions.

- H(+) + CMP + Diacylglyceryl-2-aminoethylphosphonate ⇌ 1,2-diacyl-sn-glycerol + CMP-2-aminoethylphosphonate in the intracellular. CMP-2-aminoethylphosphonate:1,2-diacylglycerol ethanolaminephosphotransferase (EC 2.7.8.1), encoded by LOC100176633 or LOC100181257.
- H(+) + diphosphate(3-) + CMP-2-aminoethylphosphonate ⇌ (2-aminoethyl)phosphonic acid zwitterion + CTP(3-) in the intracellular. CTP:ethanolamine-phosphate cytidylyltransferase (EC 2.7.7.14), encoded by LOC100179011.
- H2O + phosphonoacetaldehyde ⇌ H(+) + acetaldehyde + phosphate in the intracellular. 2-Phosphonoacetaldehyde phosphonohydrolase (EC 3.11.1.1), encoded by LOC100175397.

Genes: LOC100179011, LOC100176633, LOC100181257, LOC100175397